Galactose metabolism in Brevibacterium aurantiacum

Class: Carbohydrate metabolism. Proteins placed by automatic annotation (unreviewed entries).

Member: UDP-glucose--hexose-1-phosphate uridylyltransferase (EC 2.7.7.12). Genes: BAUR9175_01031 (A0A2H1I866), galT (FO013_10260, A0A556CEY8)
  alpha-D-galactose 1-phosphate + UDP-alpha-D-glucose = alpha-D-glucose 1-phosphate + UDP-alpha-D-galactose [RHEA:13989]
Member: UDP-glucose 4-epimerase (EC 5.1.3.2). Genes: BAUR9175_03229 (A0A2A3ZAW3), galE (FO013_19945, A0A556C515)
  UDP-alpha-D-glucose = UDP-alpha-D-galactose [RHEA:22168]
